Organism: Bos taurus
EC: 4.3.2.2
Copies in the complex: 4

Function
Catalyzes two non-sequential steps in de novo AMP synthesis: converts (S)-2-(5-amino-1-(5-phospho-D-ribosyl)imidazole-4-carboxamido)succinate (SAICAR) to fumarate plus 5-amino-1-(5-phospho-D-ribosyl)imidazole-4-carboxamide, and thereby also contributes to de novo IMP synthesis, and converts succinyladenosine monophosphate (SAMP) to AMP and fumarate.

Reactions catalysed
Adenylsuccinic acid <=> Fumaric acid + Adenosine monophosphate
SAICAR <=> Fumaric acid + AICAR

Enzyme or complex: Adenylosuccinate lyase (ADSL, UniProt A3KN12)